L-histidine degradation into L-glutamate in Noviherbaspirillum saxi

Class: Amino-acid degradation. Proteins placed by automatic annotation (unreviewed entries).

Sub-pathway: N-formimidoyl-L-glutamate from L-histidine
Step 1 of 3: histidine ammonia-lyase (EC 4.3.1.3). Genes: hutH (D3871_13085, A0A3A3FYR6)
  L-histidine = trans-urocanate + NH4(+) [RHEA:21232]
Step 2 of 3: urocanate hydratase (EC 4.2.1.49). Genes: hutU (D3871_13080, A0A3A3FUV3)
  4-imidazolone-5-propanoate = trans-urocanate + H2O [RHEA:13101]
Step 3 of 3: imidazolonepropionase (EC 3.5.2.7). Genes: hutI (D3871_13100, A0A3A3FVJ9)
  4-imidazolone-5-propanoate + H2O = N-formimidoyl-L-glutamate [RHEA:23660]

Sub-pathway: L-glutamate from N-formimidoyl-L-glutamate (hydrolase route)
Step 1 of 1: formimidoylglutamase (EC 3.5.3.8). Genes: hutG (D3871_13090, A0A3A3FT39)
  N-formimidoyl-L-glutamate + H2O = formamide + L-glutamate [RHEA:22492]
